Organism: Bos grunniens. Proteins placed by automatic annotation (unreviewed entries).

Sub-pathway: 7,8-dihydroneopterin triphosphate from GTP
Step 1 of 1: GTP cyclohydrolase I (EC 3.5.4.16). Genes: ENSBGRG00000023979.1 (A0A8B9YKX6), ENSBGRG00000024298.1 (A0A8B9YLR7)
  GTP + H2O = 7,8-dihydroneopterin 3'-triphosphate + formate + H(+) [RHEA:17473]

Pathway: 7,8-dihydroneopterin triphosphate biosynthesis (cofactor biosynthesis) in Bos grunniens.
